Organism: Streptomyces turgidiscabies Car8. Proteins placed by automatic annotation (unreviewed entries).

Member: purine-nucleoside phosphorylase (EC 2.4.2.1). Genes: mtnP (STRTUCAR8_06530, L7F7Z4)
  a purine D-ribonucleoside + phosphate = a purine nucleobase + alpha-D-ribose 1-phosphate [RHEA:19805]
Member: purine-nucleoside phosphorylase (EC 2.4.2.1). Genes: STRTUCAR8_07024 (L7FCM1)
  a purine 2'-deoxy-D-ribonucleoside + phosphate = a purine nucleobase + 2-deoxy-alpha-D-ribose 1-phosphate [RHEA:36431]

Pathway: purine nucleoside salvage (purine metabolism) in Streptomyces turgidiscabies Car8.
